# Secondary Metabolites: Histidine Biosynthesis (SMP0467389)

Organism: Fusobacterium nucleatum subsp. animalis 7_1
Category: Metabolite Pathway / Metabolic
Propagated by homology from SMP0001000

## Summary
Histidine biosynthesis starts with a product of PRPP biosynthesis pathway, phosphoribosyl pyrophosphate which interacts with a hydrogen ion through an ATP phosphoribosyltransferase resulting in an pyrophosphate and a phosphoribosyl-ATP. The phosphoribosyl-ATP interacts with water through a phosphoribosyl-AMP cyclohydrolase / phosphoribosyl-ATP pyrophosphatase resulting in the release of pyrophosphate, hydrogen ion and a phosphoribosyl-AMP. The same enzyme proceeds to interact with phosphoribosyl-AMP and water resulting in a 1-(5'-Phosphoribosyl)-5-amino-4-imidazolecarboxamide. The product is then isomerized by a N-(5'-phospho-L-ribosyl-formimino)-5-amino-1-(5'-phosphoribosyl)-4-imidazolecarboxamide isomerase resulting in a PhosphoribosylformiminoAICAR-phosphate, which reacts with L-glutamine through an imidazole glycerol phosphate synthase resulting in a L-glutamic acid, hydrogen ion, 5-aminoimidazole-4-carboxamide and a D-erythro-imidazole-glycerol-phosphate. D-erythro-imidazole-glycerol-phosphate reacts with a imidazoleglycerol-phosphate dehydratase / histidinol-phosphatase, dehydrating the compound and resulting in a imidazole acetol-phosphate. Next, imidazole acetol-phosphate reacts with L-glutamic acid through a histidinol-phosphate aminotransferase, releasing oxoglutaric acid and L-histidinol-phosphate. The latter compound interacts with water and a imidazoleglycerol-phosphate dehydratase / histidinol-phosphatase resulting in L-histidinol and phosphate. L-histidinol interacts with a NAD-driven histidinol dehydrogenase resulting in a Histidinal. Histidinal in turn reacts with water in a NAD driven histidinal dehydrogenase resulting in L-Histidine. L-Histidine then represses ATP phosphoribosyltransferase, regulation its own biosynthesis.

## Genes in the diagram
HMPREF9443_01421, HMPREF9443_01764

## Compounds and other labels in the diagram
2-trans,5-cis-tetradecadienoyl-CoA; 3,5-tetradecadienoate; 3,5-Tetradecadienoyl-CoA; 3-hydroxy-5-cis-tetradecenoyl-CoA; Acyl-CoA; Coenzyme A; Fatty acid; Hydrogen Ion; Protein; Water